# Coenzyme metabolism > molybdenum cofactor biosynthesis > modification

Organism: Triticum turgidum
Source: MapMan bin assignment (PLAZA 5.0)

Coenzyme metabolism > molybdenum cofactor biosynthesis > modification > molybdopterin sulfurase (ABA3) (2):
TRITD7Av1G249480, TRITD7Bv1G198170

Identifier: 7.1.4
Parent bin: Coenzyme metabolism > molybdenum cofactor biosynthesis
Child terms with annotated genes: Coenzyme metabolism > molybdenum cofactor biosynthesis > modification > molybdopterin sulfurase (ABA3) (2)
